MapMan bin: Cell cycle organisation > cell cycle control > regulation > transcription factor (DEL)
Species: Avicennia marina
Database: MapMan bin assignment (PLAZA 5.0)
Identifier: 13.1.2.3
Parent bin: Cell cycle organisation > cell cycle control > regulation

Genes assigned to this bin (3):
- MSTRG.11430
- MSTRG.23083
- MSTRG.3201
